One subsystem of EMBL GEMs Paenibacillus donghaensis KCTC 13049, a genome-scale metabolic model of Paenibacillus donghaensis KCTC 13049: 3 reactions and 3 genes.
The model file names no subsystems; reactions are grouped by the subsystem or pathway that their identifiers have in BiGG, VMH, KEGG or MetaCyc, so a group may be only a fragment of its pathway.

1. D Fructose 1 phosphate D glyceraldehyde 3 phosphate lyase, EC 4.1.2.13
   D-Fructose 1-phosphate ⇌ Dihydroxyacetone phosphate + D-Glyceraldehyde  (cytosol)
   Genes: WP_087919056.1

2. L-rhamnose transport via proton symport
   H+ [extracellular space] + L-Rhamnose [extracellular space] → H+ [cytosol] + L-Rhamnose [cytosol]

3. D sorbitol dehydrogenase  D fructose producing, EC 1.1.1.15
   NAD+ + D-Sorbitol → D-Fructose + H+ + NADH  (cytosol)
   Genes: WP_087917910.1 or WP_087918809.1

Genes: WP_087919056.1, WP_087917910.1, WP_087918809.1

Subsystem: Fructose and mannose metabolism